Aminoacyl-tRNA biosynthesis - Dermacentor silvarum
KEGG pathway dsv00970
Organism: Dermacentor silvarum (Eukaryotes > Animals > other Arthropods > Chelicerates)
Genes are placed on KEGG's reference pathway by orthology. The organism may not use every step.
Class: Genetic Information Processing > Translation

[Reactions]
* L-Tyrosine => L-Tyrosyl-tRNA(Tyr). ATP + L-Tyrosine + tRNA(Tyr) <=> AMP + Diphosphate + L-Tyrosyl-tRNA(Tyr) (R02918, EC 6.1.1.1). Catalysed by tyrosyl-tRNA synthetase: TyrRS-m (119453066), TyrRS (119456710).
* L-Alanine => L-Alanyl-tRNA. ATP + L-Alanine + tRNA(Ala) <=> AMP + Diphosphate + L-Alanyl-tRNA (R03038, EC 6.1.1.7). Catalysed by alanyl-tRNA synthetase: AlaRS (119436141), 119463733.
* L-Arginine => L-Arginyl-tRNA(Arg). ATP + L-Arginine + tRNA(Arg) <=> AMP + Diphosphate + L-Arginyl-tRNA(Arg) (R03646, EC 6.1.1.19). Catalysed by arginyl-tRNA synthetase: ArgRS (119449388), ArgRS-m (119460801).
* L-Asparagine => L-Asparaginyl-tRNA(Asn). ATP + L-Asparagine + tRNA(Asn) <=> AMP + Diphosphate + L-Asparaginyl-tRNA(Asn) (R03648, EC 6.1.1.22). Catalysed by asparaginyl-tRNA synthetase: AsnRS (119442604), AsnRS-m (119449771).
* L-Asparaginyl-tRNA(Asn) => L-Aspartyl-tRNA(Asn). L-Asparaginyl-tRNA(Asn) + L-Glutamate + Orthophosphate + ADP <=> L-Aspartyl-tRNA(Asn) + L-Glutamine + ATP + H2O (R04212, EC 6.3.5.6). Catalysed by aspartyl-tRNA(Asn)/glutamyl-tRNA(Gln) amidotransferase subunit A: GatA (119442817); aspartyl-tRNA(Asn)/glutamyl-tRNA(Gln) amidotransferase subunit B: GatB (119449774).
* L-Cysteine => L-Cysteinyl-tRNA(Cys). ATP + L-Cysteine + tRNA(Cys) <=> AMP + Diphosphate + L-Cysteinyl-tRNA(Cys) (R03650, EC 6.1.1.16). Catalysed by cysteinyl-tRNA synthetase: 119457665.
* L-Glutamine => Glutaminyl-tRNA. ATP + L-Glutamine + tRNA(Gln) <=> AMP + Diphosphate + Glutaminyl-tRNA (R03652, EC 6.1.1.18). Catalysed by glutaminyl-tRNA synthetase: GlnRS (119431987).
* Glutaminyl-tRNA => L-Glutamyl-tRNA(Gln). Glutaminyl-tRNA + L-Glutamate + Orthophosphate + ADP <=> L-Glutamyl-tRNA(Gln) + L-Glutamine + ATP + H2O (R03905, EC 6.3.5.7). Catalysed by aspartyl-tRNA(Asn)/glutamyl-tRNA(Gln) amidotransferase subunit A: GatA; aspartyl-tRNA(Asn)/glutamyl-tRNA(Gln) amidotransferase subunit B: GatB.
* Glycine => Glycyl-tRNA(Gly). ATP + Glycine + tRNA(Gly) <=> AMP + Diphosphate + Glycyl-tRNA(Gly) (R03654, EC 6.1.1.14). Catalysed by glycyl-tRNA synthetase: GlyRS (119442749).
* L-Histidine => L-Histidyl-tRNA(His). ATP + L-Histidine + tRNA(His) <=> AMP + Diphosphate + L-Histidyl-tRNA(His) (R03655, EC 6.1.1.21). Catalysed by histidyl-tRNA synthetase: HisRS (119449745).
* L-Isoleucine => L-Isoleucyl-tRNA(Ile). ATP + L-Isoleucine + tRNA(Ile) <=> AMP + Diphosphate + L-Isoleucyl-tRNA(Ile) (R03656, EC 6.1.1.5). Catalysed by isoleucyl-tRNA synthetase: 119434765, IleRS (119460906), IleRS-m (119464192).
* L-Leucine => L-Leucyl-tRNA. ATP + L-Leucine + tRNA(Leu) <=> AMP + Diphosphate + L-Leucyl-tRNA (R03657, EC 6.1.1.4). Catalysed by leucyl-tRNA synthetase: LeuRS-m (119434362), LeuRS (119466358).
* L-Lysine => L-Lysyl-tRNA. ATP + L-Lysine + tRNA(Lys) <=> AMP + Diphosphate + L-Lysyl-tRNA (R03658, EC 6.1.1.6). Catalysed by lysyl-tRNA synthetase, class II: LysRS (119435569).
* L-Methionine => L-Methionyl-tRNA. ATP + L-Methionine + tRNA(Met) <=> AMP + Diphosphate + L-Methionyl-tRNA (R03659, EC 6.1.1.10). Catalysed by methionyl-tRNA synthetase: MetRS-m (119441810), MetRS (119455693).
* L-Methionyl-tRNA + 10-Formyltetrahydrofolate <=> Tetrahydrofolate + N-Formylmethionyl-tRNA (R03940, EC 2.1.2.9). Catalysed by methionyl-tRNA formyltransferase: 119456050.
* L-Phenylalanine => L-Phenylalanyl-tRNA(Phe). ATP + L-Phenylalanine + tRNA(Phe) <=> AMP + Diphosphate + L-Phenylalanyl-tRNA(Phe) (R03660, EC 6.1.1.20). Catalysed by phenylalanyl-tRNA synthetase alpha chain: alpha-PheRS (119433332), PheRS-m (119435970); phenylalanyl-tRNA synthetase beta chain: beta-PheRS (119446664).
* L-Proline => L-Prolyl-tRNA(Pro). ATP + L-Proline + tRNA(Pro) <=> AMP + Diphosphate + L-Prolyl-tRNA(Pro) (R03661, EC 6.1.1.15). Catalysed by prolyl-tRNA synthetase: ProRS-m (119457827); bifunctional glutamyl/prolyl-tRNA synthetase: GluProRS (119445618).
* L-Serine => L-Seryl-tRNA(Ser). ATP + L-Serine + tRNA(Ser) <=> AMP + Diphosphate + L-Seryl-tRNA(Ser) (R03662, EC 6.1.1.11). Catalysed by seryl-tRNA synthetase: SerRS (119431991), Slimp (119456603), SerRS-m (119461089).
* L-Threonine => L-Threonyl-tRNA(Thr). ATP + L-Threonine + tRNA(Thr) <=> AMP + Diphosphate + L-Threonyl-tRNA(Thr) (R03663, EC 6.1.1.3). Catalysed by threonyl-tRNA synthetase: ThrRS (119442240).
* L-Tryptophan => L-Tryptophanyl-tRNA(Trp). ATP + L-Tryptophan + tRNA(Trp) <=> AMP + Diphosphate + L-Tryptophanyl-tRNA(Trp) (R03664, EC 6.1.1.2). Catalysed by tryptophanyl-tRNA synthetase: TrpRS-m (119460843), TrpRS (119464263).
* L-Valine => L-Valyl-tRNA(Val). ATP + L-Valine + tRNA(Val) <=> AMP + Diphosphate + L-Valyl-tRNA(Val) (R03665, EC 6.1.1.9). Catalysed by valyl-tRNA synthetase: ValRS (119437278), 119437625.
* L-Aspartate => L-Aspartyl-tRNA(Asp). tRNA(Asp) + L-Aspartate + ATP <=> L-Aspartyl-tRNA(Asp) + Diphosphate + AMP (R05577, EC 6.1.1.12). Catalysed by aspartyl-tRNA synthetase: AspRS-m (119437503); aspartyl-tRNA synthetase: AspRS (119455821).
* L-Glutamate => L-Glutamyl-tRNA(Glu). tRNA(Glu) + L-Glutamate + ATP <=> L-Glutamyl-tRNA(Glu) + Diphosphate + AMP (R05578, EC 6.1.1.17). Catalysed by glutamyl-tRNA synthetase: GluRS-m (119441991); bifunctional glutamyl/prolyl-tRNA synthetase: GluProRS.
* L-Serine => L-Seryl-tRNA(Sec). ATP + L-Serine + tRNA(Sec) <=> AMP + Diphosphate + L-Seryl-tRNA(Sec) (R08218, EC 6.1.1.11). Catalysed by seryl-tRNA synthetase: SerRS, Slimp, SerRS-m.
* L-Seryl-tRNA(Sec) => O-Phosphoseryl-tRNA(Sec). L-Seryl-tRNA(Sec) + ATP <=> O-Phosphoseryl-tRNA(Sec) + ADP (R08223, EC 2.7.1.164). Catalysed by O-phosphoseryl-tRNA(Sec) kinase: 119461173.
* O-Phosphoseryl-tRNA(Sec) => L-Selenocysteinyl-tRNA(Sec). O-Phosphoseryl-tRNA(Sec) + Selenophosphoric acid + H2O <=> L-Selenocysteinyl-tRNA(Sec) + 2 Orthophosphate (R08224, EC 2.9.1.2). Catalysed by O-phospho-L-seryl-tRNASec:L-selenocysteinyl-tRNA synthase: 119457897.

[Other genes on the map]
* tRNA-Arg: tRNA-Arg [K14219]
* tRNA-Gly: tRNA-Gly [K14225]
* tRNA-Ile: tRNA-Ile [K14227]
* tRNA-Met: tRNA-Met [K14230]
* tRNA-Trp: tRNA-Trp [K14235]
* tRNA-Tyr: tRNA-Tyr [K14236]
